Organism: Bipolaris maydis ATCC 48331. Proteins placed by automatic annotation (unreviewed entries).

Member. Genes: COCC4DRAFT_52675 (N4X9Z3)
  ATP + H2O = ADP + phosphate + H(+) [RHEA:13065]
Other members. Genes: MEF1 (COCC4DRAFT_56099, N4XA11)

Pathway: polypeptide chain elongation (protein biosynthesis) in Bipolaris maydis ATCC 48331.
